One subsystem of EMBL GEMs Chlamydia avium 10DC88, a genome-scale metabolic model of Chlamydia avium 10DC88: 3 reactions and 2 genes.
The model file names no subsystems; reactions are grouped by the subsystem or pathway that their identifiers have in BiGG, VMH, KEGG or MetaCyc, so a group may be only a fragment of its pathway.

- L-Serine + 5,6,7,8-Tetrahydrofolate <-> Glycine + H2O + 5,10-Methylenetetrahydrofolate in the cytosol. Glycine hydroxymethyltransferase, reversible (EC 2.1.2.1), encoded by WP_020355925.1.
- Acetyl-CoA + Glycine <-> L-2-Amino-3-oxobutanoate + Coenzyme A in the cytosol. Glycine C-acetyltransferase (EC 2.3.1.37), encoded by WP_081750430.1.
- D-Serine -> Ammonium + Pyruvate in the cytosol. D-serine deaminase (EC 4.3.1.18), no gene assigned.

Genes: WP_020355925.1, WP_081750430.1

Subsystem: Glycine and Serine Metabolism